Organism: Monilinia laxa. Proteins placed by automatic annotation (unreviewed entries).

Sub-pathway: L-histidine from 5-phospho-alpha-D-ribose 1-diphosphate
Step 1 of 9: ATP phosphoribosyltransferase (EC 2.4.2.17). Genes: EYC80_006038 (A0A5N6KG86)
  1-(5-phospho-beta-D-ribosyl)-ATP + diphosphate = 5-phospho-alpha-D-ribose 1-diphosphate + ATP [RHEA:18473]
Step 3 of 9: phosphoribosyl-AMP cyclohydrolase (EC 3.5.4.19); phosphoribosyl-ATP diphosphatase (EC 3.6.1.31); histidinol dehydrogenase (EC 1.1.1.23). Genes: EYC80_003665 (A0A5N6KKQ6)
  1-(5-phospho-beta-D-ribosyl)-5'-AMP + H2O = 1-(5-phospho-beta-D-ribosyl)-5-[(5-phospho-beta-D-ribosylamino)methylideneamino]imidazole-4-carboxamide [RHEA:20049]
  1-(5-phospho-beta-D-ribosyl)-ATP + H2O = 1-(5-phospho-beta-D-ribosyl)-5'-AMP + diphosphate + H(+) [RHEA:22828]
  L-histidinol + 2 NAD(+) + H2O = L-histidine + 2 NADH + 3 H(+) [RHEA:20641]
Step 4 of 9: 1-(5-phosphoribosyl)-5-[(5-phosphoribosylamino)methylideneamino]imidazole-4-carboxamide isomerase (EC 5.3.1.16). Genes: EYC80_002692 (A0A5N6K4R2)
  1-(5-phospho-beta-D-ribosyl)-5-[(5-phospho-beta-D-ribosylamino)methylideneamino]imidazole-4-carboxamide = 5-[(5-phospho-1-deoxy-D-ribulos-1-ylimino)methylamino]-1-(5-phospho-beta-D-ribosyl)imidazole-4-carboxamide [RHEA:15469]
Step 5 of 9: imidazole glycerol-phosphate synthase (EC 4.3.2.10); glutaminase (EC 3.5.1.2). Genes: EYC80_006992 (A0A5N6K092)
  5-[(5-phospho-1-deoxy-D-ribulos-1-ylimino)methylamino]-1-(5-phospho-beta-D-ribosyl)imidazole-4-carboxamide + L-glutamine = D-erythro-1-(imidazol-4-yl)glycerol 3-phosphate + 5-amino-1-(5-phospho-beta-D-ribosyl)imidazole-4-carboxamide + L-glutamate + H(+) [RHEA:24793]
  L-glutamine + H2O = L-glutamate + NH4(+) [RHEA:15889]
Step 6 of 9: imidazoleglycerol-phosphate dehydratase (EC 4.2.1.19). Genes: EYC80_000328 (A0A5N6KA79)
  D-erythro-1-(imidazol-4-yl)glycerol 3-phosphate = 3-(imidazol-4-yl)-2-oxopropyl phosphate + H2O [RHEA:11040]
Step 8 of 9: histidinol-phosphatase (EC 3.1.3.15). Genes: EYC80_001644 (A0A5N6K5I2)
  L-histidinol phosphate + H2O = L-histidinol + phosphate [RHEA:14465]

Pathway: L-histidine biosynthesis (amino-acid biosynthesis) in Monilinia laxa.
